Tricarboxylic acid cycle in Candida maltosa Xu316

Class: Carbohydrate metabolism. Proteins placed by automatic annotation (unreviewed entries).

Sub-pathway: fumarate from succinate (eukaryal route)
Step 1 of 1: succinate dehydrogenase (EC 1.3.5.1). Genes: G210_2708 (M3HI65), G210_1764 (M3JXT7), G210_0904 (M3JZS3)
  a quinone + succinate = fumarate + a quinol [RHEA:40523]

Not placed at a step:
Other members. Genes: G210_0941 (M3HM14)
